A KEGG organism pathway
Organism: Pseudarthrobacter defluvii (Prokaryotes > Bacteria > Actinomycetota > Pseudarthrobacter)
The steps and any description are KEGG's general ones. This genome's genes are matched to them by orthology.
Only part of this genome's gene assignments is listed here.

Reaction sequence 1:
1. 3-Phospho-D-glycerate => 3-Phosphonooxypyruvate. 3-Phospho-D-glycerate + NAD+ <=> 3-Phosphonooxypyruvate + NADH + H+ (R01513, EC 1.1.1.95). Catalysed by D-3-phosphoglycerate dehydrogenase / 2-oxoglutarate reductase: JCQ34_11445, JCQ34_14730.
2. 3-Phosphonooxypyruvate => O-Phospho-L-serine. O-Phospho-L-serine + 2-Oxoglutarate <=> 3-Phosphonooxypyruvate + L-Glutamate (R04173, EC 2.6.1.52). Catalysed by phosphoserine aminotransferase: JCQ34_03810.
3. O-Phospho-L-serine => L-Serine. O-Phospho-L-serine + H2O <=> L-Serine + Orthophosphate (R00582, EC 3.1.3.3). Catalysed by phosphoserine phosphatase: serB (JCQ34_09345).

Reaction sequence 2 (genes listed for only part of it):
1. D-Ribulose 5-phosphate + Formaldehyde => D-arabino-Hex-3-ulose 6-phosphate. Reaction R05338.
2. D-arabino-Hex-3-ulose 6-phosphate => D-Fructose 6-phosphate. Reaction R05339.
3. D-Fructose 6-phosphate => D-Fructose 1,6-bisphosphate. ATP + D-Fructose 6-phosphate <=> ADP + D-Fructose 1,6-bisphosphate (R00756, EC 2.7.1.11). Catalysed by ATP-dependent phosphofructokinase / diphosphate-dependent phosphofructokinase: JCQ34_12080, JCQ34_13695.
4. D-Fructose 1,6-bisphosphate <=> D-Glyceraldehyde 3-phosphate. D-Fructose 1,6-bisphosphate <=> Glycerone phosphate + D-Glyceraldehyde 3-phosphate (R01068, EC 4.1.2.13). Catalysed by fructose-bisphosphate aldolase, class II: fbaA (JCQ34_02475).

Further reactions:
- Glycine => L-Serine. 5,10-Methylenetetrahydrofolate + Glycine + H2O <=> Tetrahydrofolate + L-Serine (R00945, EC 2.1.2.1). Catalysed by glycine hydroxymethyltransferase: JCQ34_01860, JCQ34_05520, JCQ34_17635.
- 2-Phospho-D-glycerate <=> Phosphoenolpyruvate. 2-Phospho-D-glycerate <=> Phosphoenolpyruvate + H2O (R00658, EC 4.2.1.11). Catalysed by enolase 1/2/3: eno (JCQ34_05680).
- Phosphoenolpyruvate => Oxaloacetate. Orthophosphate + Oxaloacetate <=> H2O + Phosphoenolpyruvate + CO2 (R00345, EC 4.1.1.31). Catalysed by phosphoenolpyruvate carboxylase: ppc (JCQ34_02895).
- Acetate <=> Acetyl phosphate. ATP + Acetate <=> ADP + Acetyl phosphate (R00315, EC 2.7.2.1). Catalysed by acetate kinase: JCQ34_15400.
- Acetyl phosphate <=> Acetyl-CoA. Acetyl-CoA + Orthophosphate <=> CoA + Acetyl phosphate (R00230, EC 2.3.1.8). Catalysed by phosphate acetyltransferase: pta (JCQ34_15415).
- Acetate <=> Acetyl-CoA. ATP + Acetate + CoA <=> AMP + Diphosphate + Acetyl-CoA (R00235, EC 6.2.1.1). Catalysed by acetyl-CoA synthetase: acs (JCQ34_02535), acsA (JCQ34_15190), acs (JCQ34_15975), JCQ34_16865.
- (2R)-O-Phospho-3-sulfolactate => (2R)-3-Sulfolactate. (2R)-O-Phospho-3-sulfolactate + H2O <=> (2R)-3-Sulfolactate + Orthophosphate (R05789, EC 3.1.3.71). Catalysed by 2-phosphosulfolactate phosphatase: JCQ34_17335.
- D-Fructose 1,6-bisphosphate => D-Fructose 6-phosphate. D-Fructose 1,6-bisphosphate + H2O <=> D-Fructose 6-phosphate + Orthophosphate (R00762, EC 3.1.3.11). Catalysed by fructose-1,6-bisphosphatase II: glpX (JCQ34_05855).
- L-Serine => 5,10-Methylenetetrahydromethanopterin. L-Serine + 5,6,7,8-Tetrahydromethanopterin <=> 5,10-Methylenetetrahydromethanopterin + Glycine + H2O (R09099, EC 2.1.2.1). Catalysed by glycine hydroxymethyltransferase: JCQ34_01860, JCQ34_05520, JCQ34_17635.
- 2-Phospho-D-glycerate <=> 3-Phospho-D-glycerate (R01518, EC 5.4.2.11). Catalysed by 2,3-bisphosphoglycerate-dependent phosphoglycerate mutase: JCQ34_03445.
- Formate => CO2. Formate + NAD+ <=> H+ + CO2 + NADH (R00519, EC 1.17.1.9). Catalysed by formate dehydrogenase iron-sulfur subunit: JCQ34_08760.
- Pyruvate => Phosphoenolpyruvate. ATP + Pyruvate + H2O <=> AMP + Phosphoenolpyruvate + Orthophosphate (R00199, EC 2.7.9.2). Catalysed by pyruvate, water dikinase: JCQ34_00465, JCQ34_00470, ppsA (JCQ34_04665), ppsA (JCQ34_10440).
- Formaldehyde => Formate. Formaldehyde + NAD+ + H2O <=> Formate + NADH + H+ (R00604, EC 1.2.1.46). Catalysed by glutathione-independent formaldehyde dehydrogenase: fdhA (JCQ34_04280), JCQ34_08445, fdhA (JCQ34_17200).

The pathway described above: Methane metabolism - Pseudarthrobacter defluvii
KEGG pathway pdel00680
Class: Metabolism > Energy metabolism

Modules complete in this genome:
- Serine biosynthesis, glycerate-3P => serine (M00020)
